Vitamin B6 metabolism - Corynebacterium pseudogenitalium
KEGG pathway cpsl00750
Organism: Corynebacterium pseudogenitalium (Prokaryotes > Bacteria > Actinomycetota > Corynebacterium)
Projected from a reference pathway through KEGG orthologs, so not all of it need apply to this organism.
Only part of this genome's gene assignments is listed here.
Class: Metabolism > Metabolism of cofactors and vitamins

Reactions:
2-Oxo-3-hydroxy-4-phosphobutanoate <=> O-Phospho-4-hydroxy-L-threonine. O-Phospho-4-hydroxy-L-threonine + 2-Oxoglutarate <=> 2-Oxo-3-hydroxy-4-phosphobutanoate + L-Glutamate (R05085, EC 2.6.1.52). Catalysed by phosphoserine aminotransferase: serC (KBP54_03465).
D-Ribose 5-phosphate + D-Glyceraldehyde 3-phosphate + L-Glutamine => Pyridoxal phosphate. D-Ribose 5-phosphate + D-Glyceraldehyde 3-phosphate + L-Glutamine <=> Pyridoxal phosphate + L-Glutamate + 3 H2O + Orthophosphate (R10089, EC 4.3.3.6). Catalysed by pyridoxal 5'-phosphate synthase pdxS subunit: pdxS (KBP54_05835).
O-Phospho-4-hydroxy-L-threonine => 4-Hydroxy-L-threonine. O-Phospho-4-hydroxy-L-threonine + H2O <=> 4-Hydroxy-L-threonine + Orthophosphate (R05086, EC 4.2.3.1). Catalysed by threonine synthase: thrC (KBP54_07770).
Pyridoxal => Pyridoxal phosphate. ATP + Pyridoxal <=> ADP + Pyridoxal phosphate (R00174, EC 2.7.1.35). Catalysed by pyridoxine kinase: pdxY (KBP54_08240).
Pyridoxine => Pyridoxine phosphate. ATP + Pyridoxine <=> ADP + Pyridoxine phosphate (R01909, EC 2.7.1.35). Catalysed by pyridoxine kinase: pdxY.
Pyridoxamine => Pyridoxamine phosphate. ATP + Pyridoxamine <=> ADP + Pyridoxamine phosphate (R02493, EC 2.7.1.35). Catalysed by pyridoxine kinase: pdxY.
